Organism: Candidatus Symbiobacter mobilis CR, genome GCF_000477435.1 (Betaproteobacteria); 21 of 21 orthologous groups of one pathway present.

- RpsA, Ribosomal protein S1 (COG0539): CENROD_RS04070 (WP_022771838.1, 563 aa)
- RpsB, Ribosomal protein S2 (COG0052): CENROD_RS00140 (WP_022770996.1, 253 aa)
- RpsC, Ribosomal protein S3 (COG0092): CENROD_RS01710 (WP_022771336.1, 297 aa)
- RpsD, Ribosomal protein S4 or related protein (COG0522): CENROD_RS00765 (WP_022771145.1, 207 aa)
- RpsE, Ribosomal protein S5 (COG0098): CENROD_RS00790 (WP_022771152.1, 175 aa)
- RpsF, Ribosomal protein S6 (COG0360): CENROD_RS01115 (WP_022771215.1, 123 aa)
- RpsG, Ribosomal protein S7 (COG0049): CENROD_RS01660 (WP_022771325.1, 157 aa)
- RpsH, Ribosomal protein S8 (COG0096): CENROD_RS00805 (WP_022771155.1, 134 aa)
- RpsI, Ribosomal protein S9 (COG0103): CENROD_RS05675 (WP_022772401.1, 130 aa)
- RpsJ, Ribosomal protein S10 (COG0051): CENROD_RS01675 (WP_022771328.1, 104 aa)
- RpsK, Ribosomal protein S11 (COG0100): CENROD_RS00770 (WP_022771146.1, 134 aa)
- RpsL, Ribosomal protein S12 (COG0048): CENROD_RS01655 (WP_022771323.1, 125 aa)
- RpsM, Ribosomal protein S13 (COG0099): CENROD_RS00775 (WP_022771147.1, 121 aa)
- RpsN, Ribosomal protein S14 (COG0199): CENROD_RS00810 (WP_022771156.1, 101 aa)
- RpsO, Ribosomal protein S15P/S13E (COG0184): CENROD_RS07715 (WP_022773921.1, 88 aa)
- RpsP, Ribosomal protein S16 (COG0228): CENROD_RS08250 (WP_022774348.1, 81 aa)
- RpsQ, Ribosomal protein S17 (COG0186): CENROD_RS01725 (WP_081699784.1, 112 aa)
- RpsR, Ribosomal protein S18 (COG0238): CENROD_RS01125 (WP_041193167.1, 94 aa)
- RpsS, Ribosomal protein S19 (COG0185): CENROD_RS01700 (WP_022771334.1, 92 aa)
- RpsT, Ribosomal protein S20 (COG0268): CENROD_RS05180 (WP_022772065.1, 102 aa)
- RpsU, Ribosomal protein S21 (COG0828): CENROD_RS12170 (WP_022776694.1, 70 aa)

Pathway or system: Ribosome 30S subunit.
